23S rRNA modification in Hoeflea sp. IMCC20628

Genome GCF_001011155.1 (Alphaproteobacteria); 6 of 12 orthologous groups present.

- RlmE, 23S rRNA U2552 (ribose-2'-O)-methylase RlmE/FtsJ (COG0293; EC 2.1.1.166): IMCC20628_RS15160 (WP_047030922.1, 238 aa)
- RlmH, 23S rRNA pseudoU1915 N3-methylase RlmH (COG1576; EC 2.1.1.177): IMCC20628_RS21875 (WP_047031964.1, 160 aa)
- RlmJ, 23S rRNA A2030 N6-methylase RlmJ (COG2961; EC 2.1.1.266): IMCC20628_RS11945 (WP_047030405.1, 283 aa)
- RlmK, 23S rRNA G2069 N7-methylase RlmK or C1962 C5-methylase RlmI (COG1092; EC 2.1.1.264): IMCC20628_RS18700 (WP_047031452.1, 419 aa)
- RlmN, 23S rRNA A2503 and tRNA A37 adenine C2-methylase RlmN (COG0820; EC 2.1.1.192): IMCC20628_RS21305 (WP_245307972.1, 389 aa)
- RluA, 23S rRNA- or tRNA-specific pseudouridine synthase RluA (COG0564; EC 5.4.99.28;EC 5.4.99.29): IMCC20628_RS02315 (WP_047028859.1, 349 aa), IMCC20628_RS10800 (WP_047030223.1, 329 aa)
Not found in this genome: RlmF (COG3129), RlmL (COG0116), RlmM (COG2933), RlhA (COG0826), MrnC (COG1939), YhaM (COG3481)
